1380685.3 (emmamglass/ProbioticsAndWomensHealth): Toluene degradation
Organism: Kroppenstedtia pulmonis
3 reactions and 2 genes.
The model file names no subsystems; reactions are grouped by the subsystem or pathway that their identifiers have in BiGG, VMH, KEGG or MetaCyc, so a group may be only a fragment of its pathway.
Gene identifiers with a prefix, such as kpul:GXN76_05615, appear to be sequence matches in KEGG and can belong to other species.

1. Aromatic Alcohol:Nad+ Oxidoreductase (rxn01293_c), EC 1.1.1.90
   Phenylcarbinol + NAD <=> Benzaldehyde + NADH + H+  (cytosol)
   Genes: kpul:GXN76_05615

2. 4-Methylmuconolactone lyase (decyclizing) (rxn03612_c), EC 5.5.1.1, 5.5.1.7
   4-Methylmuconolactone => H+ + 3-Methyl-cis,cis-muconate  (cytosol)
   Genes: pdx:Psed_0821

3. muconate cycloisomerase (rxn16091_c), EC 5.5.1.1
   3-Methyl-cis,cis-muconate + H+ <=> 3-Methylmuconolactone  (cytosol)
   Genes: pdx:Psed_0821